Glycolysis in Stackebrandtia albiflava

Class: Carbohydrate degradation. Proteins placed by automatic annotation (unreviewed entries).

Sub-pathway: D-glyceraldehyde 3-phosphate and glycerone phosphate from D-glucose
Step 2 of 4: glucose-6-phosphate isomerase (EC 5.3.1.9). Genes: pgi (LX16_1518, A0A562VD50)
  alpha-D-glucose 6-phosphate = beta-D-fructose 6-phosphate [RHEA:11816]
Step 3 of 4: diphosphate--fructose-6-phosphate 1-phosphotransferase (EC 2.7.1.90). Genes: pfp (LX16_0758, A0A562VAZ7)
  beta-D-fructose 6-phosphate + diphosphate = beta-D-fructose 1,6-bisphosphate + phosphate + H(+) [RHEA:13613]
Step 4 of 4: fructose-bisphosphate aldolase (EC 4.1.2.13). Genes: LX16_5224 (A0A562ULJ3)
  beta-D-fructose 1,6-bisphosphate = D-glyceraldehyde 3-phosphate + dihydroxyacetone phosphate [RHEA:14729]

Sub-pathway: D-glyceraldehyde 3-phosphate from glycerone phosphate
Step 1 of 1: triose-phosphate isomerase (EC 5.3.1.1). Genes: tpiA (LX16_1511, A0A562VD95)
  D-glyceraldehyde 3-phosphate = dihydroxyacetone phosphate [RHEA:18585]

Sub-pathway: pyruvate from D-glyceraldehyde 3-phosphate
Step 2 of 5: phosphoglycerate kinase (EC 2.7.2.3). Genes: pgk (LX16_1510, A0A562VD36)
  (2R)-3-phosphoglycerate + ATP = (2R)-3-phospho-glyceroyl phosphate + ADP [RHEA:14801]
Step 3 of 5: phosphoglycerate mutase (2,3-diphosphoglycerate-dependent) (EC 5.4.2.11); phosphoglycerate mutase (2,3-diphosphoglycerate-independent) (EC 5.4.2.12). Genes: gpmA (LX16_4324, A0A562UR72)
  (2R)-2-phosphoglycerate = (2R)-3-phosphoglycerate [RHEA:15901]
Step 4 of 5: phosphopyruvate hydratase (EC 4.2.1.11). Genes: eno (LX16_3012, A0A562V2Y3)
  (2R)-2-phosphoglycerate = phosphoenolpyruvate + H2O [RHEA:10164]
Step 5 of 5: pyruvate kinase (EC 2.7.1.40). Genes: LX16_1395 (A0A562VCS4)
  pyruvate + ATP = phosphoenolpyruvate + ADP + H(+) [RHEA:18157]
